Pyrimidine metabolism - Acidipropionibacterium acidipropionici ATCC 4875
KEGG pathway pbo00240
Organism: Acidipropionibacterium acidipropionici ATCC 4875 (Prokaryotes > Bacteria > Actinomycetota > Acidipropionibacterium)
The steps and any description are KEGG's general ones. This genome's genes are matched to them by orthology.
Class: Metabolism > Nucleotide metabolism

Pyrimidine ribonucleotide biosynthesis, UMP => UDP/UTP,CDP/CTP (module M00052, complete in this genome)
1. UMP <=> UDP. ATP + UMP <=> ADP + UDP (R00158, EC 2.7.4.22). Catalysed by uridylate kinase: pyrH (PACID_22050).
2. UDP <=> UTP. ATP + UDP <=> ADP + UTP (R00156, EC 2.7.4.6). Catalysed by nucleoside-diphosphate kinase: PACID_13260.
3. UTP => CTP. ATP + UTP + Ammonia <=> ADP + Orthophosphate + CTP (R00571, EC 6.3.4.2). Catalysed by CTP synthase: pyrG (PACID_20840). Alternatively: ATP + UTP + L-Glutamine + H2O <=> ADP + Orthophosphate + CTP + L-Glutamate (R00573, EC 6.3.4.2). Catalysed by CTP synthase: pyrG.
4. CTP <=> CDP. ATP + CDP <=> ADP + CTP (R00570, EC 2.7.4.6). Catalysed by nucleoside-diphosphate kinase: PACID_13260.

De novo pyrimidine biosynthesis, glutamine (+ PRPP) => UMP (module M00051, partly present)
1. L-Glutamine => Carbamoyl phosphate. 2 ATP + L-Glutamine + HCO3- + H2O <=> 2 ADP + Orthophosphate + L-Glutamate + Carbamoyl phosphate (R00575, EC 6.3.5.5). Catalysed by carbamoyl-phosphate synthase large subunit: carB (PACID_15090); carbamoyl-phosphate synthase small subunit: carA (PACID_15080).
2. Carbamoyl phosphate => N-Carbamoyl-L-aspartate. Carbamoyl phosphate + L-Aspartate <=> Orthophosphate + N-Carbamoyl-L-aspartate (R01397, EC 2.1.3.2). Catalysed by aspartate carbamoyltransferase catalytic subunit: pyrB (PACID_33560).
3. N-Carbamoyl-L-aspartate <=> (S)-Dihydroorotate. (S)-Dihydroorotate + H2O <=> N-Carbamoyl-L-aspartate (R01993, EC 3.5.2.3). Catalysed by dihydroorotase: PACID_15070.
4. (S)-Dihydroorotate <=> Orotate. (S)-Dihydroorotate + Fumarate <=> Orotate + Succinate (R01867, EC 1.3.98.1). Catalysed by dihydroorotate dehydrogenase (fumarate): PACID_05160. Alternatively: (S)-Dihydroorotate + NAD+ <=> Orotate + H+ + NADH (R01869, EC 1.3.1.14). Catalysed by dihydroorotate dehydrogenase electron transfer subunit: PACID_15100; dihydroorotate dehydrogenase (NAD+) catalytic subunit: pyrD (PACID_15110).
5. Orotate + 5-Phospho-alpha-D-ribose 1-diphosphate <=> Orotidine 5'-phosphate. Orotidine 5'-phosphate + Diphosphate <=> Orotate + 5-Phospho-alpha-D-ribose 1-diphosphate (R01870, EC 2.4.2.10). Catalysed by orotate phosphoribosyltransferase: pyrE (PACID_15130).
6. Orotidine 5'-phosphate => UMP. Orotidine 5'-phosphate <=> UMP + CO2 (R00965, EC 4.1.1.23). Catalysed by orotidine-5'-phosphate decarboxylase: pyrF (PACID_15120).

Pyrimidine deoxyribonucleotide biosynthesis, UDP => dTTP (module M00938, partly present)
1. UDP => dUDP. dUDP + Thioredoxin disulfide + H2O <=> Thioredoxin + UDP (R02018, EC 1.17.4.1). Catalysed by ribonucleoside-diphosphate reductase alpha chain: PACID_16010.
2. dUDP <=> dUTP. ATP + dUDP <=> ADP + dUTP (R02331, EC 2.7.4.6). Catalysed by nucleoside-diphosphate kinase: PACID_13260.
3. dUTP => dUMP. dUTP + H2O <=> dUMP + Diphosphate (R02100, EC 3.6.1.23). Catalysed by dUTP diphosphatase: dut (PACID_16250).
4. dUMP => dTMP. dUMP + 5,10-Methylenetetrahydrofolate <=> Dihydrofolate + dTMP (R02101, EC 2.1.1.45). Catalysed by thymidylate synthase: tysY (PACID_23830).
5. dTMP => dTDP. ATP + dTMP <=> ADP + dTDP (R02094, EC 2.7.4.9). Catalysed by dTMP kinase: tmk (PACID_28860).
6. dTDP <=> dTTP. ATP + dTDP <=> ADP + dTTP (R02093, EC 2.7.4.6). Catalysed by nucleoside-diphosphate kinase: PACID_13260.

Deoxyribonucleotide biosynthesis, ADP/GDP/CDP/UDP => dATP/dGTP/dCTP/dUTP (module M00053, partly present)
1. ADP => dADP. dADP + Thioredoxin disulfide + H2O <=> Thioredoxin + ADP (R02017, EC 1.17.4.1). Catalysed by ribonucleoside-diphosphate reductase alpha chain: PACID_16010.
2. dADP => dATP. ATP + dADP <=> ADP + dATP (R01137, EC 2.7.4.6). Catalysed by nucleoside-diphosphate kinase: PACID_13260.
3. New starting compound: GDP => dGDP. dGDP + Thioredoxin disulfide + H2O <=> GDP + Thioredoxin (R02019, EC 1.17.4.1). Catalysed by ribonucleoside-diphosphate reductase alpha chain: PACID_16010.
4. dGDP => dGTP. ATP + dGDP <=> ADP + dGTP (R01857, EC 2.7.4.6). Catalysed by nucleoside-diphosphate kinase: PACID_13260.
5. New starting compound: CDP => dCDP. dCDP + Thioredoxin disulfide + H2O <=> Thioredoxin + CDP (R02024, EC 1.17.4.1). Catalysed by ribonucleoside-diphosphate reductase alpha chain: PACID_16010.
6. dCDP <=> dCTP. ATP + dCDP <=> ADP + dCTP (R02326, EC 2.7.4.6). Catalysed by nucleoside-diphosphate kinase: PACID_13260.
7. New starting compound: UDP => dUDP. Reaction R02018 (PACID_16010), as in step 1 of module M00938.
8. dUDP <=> dUTP. Reaction R02331 (PACID_13260), as in step 2 of module M00938.

Further reactions
- Uracil => UMP. UMP + Diphosphate <=> Uracil + 5-Phospho-alpha-D-ribose 1-diphosphate (R00966, EC 2.4.2.9). Catalysed by uracil phosphoribosyltransferase: upp (PACID_30650); pyrimidine operon attenuation protein / uracil phosphoribosyltransferase: PACID_15060.
- UMP => Uridine. UMP + H2O <=> Uridine + Orthophosphate (R00963, EC 3.1.3.5). Catalysed by 5'-nucleotidase: PACID_32030; 5'-nucleotidase: PACID_26640.
- dUMP => dUDP. ATP + dUMP <=> ADP + dUDP (R02098, EC 2.7.4.9). Catalysed by dTMP kinase: tmk.
- dUMP => Deoxyuridine. dUMP + H2O <=> Deoxyuridine + Orthophosphate (R02102, EC 3.1.3.5). Catalysed by 5'-nucleotidase: PACID_32030; 5'-nucleotidase: PACID_26640.
- Deoxyuridine <=> Uracil. Deoxyuridine + Orthophosphate <=> Uracil + 2-Deoxy-D-ribose 1-phosphate (R02484, EC 2.4.2.4). Catalysed by thymidine phosphorylase: pdp (PACID_20570).
- dTMP => Thymidine. dTMP + H2O <=> Thymidine + Orthophosphate (R01569, EC 3.1.3.5). Catalysed by 5'-nucleotidase: PACID_32030; 5'-nucleotidase: PACID_26640.
- Thymidine <=> Thymine + 2-Deoxy-D-ribose 1-phosphate. Thymidine + Orthophosphate <=> Thymine + 2-Deoxy-D-ribose 1-phosphate (R01570, EC 2.4.2.4). Catalysed by thymidine phosphorylase: pdp.
- dTTP => dTMP. dTTP + H2O <=> dTMP + Diphosphate (R11323, EC 3.6.1.-). Catalysed by nucleoside triphosphate pyrophosphatase: PACID_24200.
- UTP => UMP. UTP + H2O <=> UMP + Diphosphate (R00662, EC 3.6.1.-). Catalysed by nucleoside triphosphate pyrophosphatase: PACID_24200.
- UTP => dUTP. UTP + Formate <=> dUTP + CO2 + H2O (R11635, EC 1.1.98.6). Catalysed by ribonucleoside-triphosphate reductase (formate): nrdD (PACID_00460).
- CTP => CMP. CTP + H2O <=> CMP + Diphosphate (R00515, EC 3.6.1.-). Catalysed by nucleoside triphosphate pyrophosphatase: PACID_24200.
- CMP => Cytidine. CMP + H2O <=> Cytidine + Orthophosphate (R00511, EC 3.1.3.5). Catalysed by 5'-nucleotidase: PACID_32030; 5'-nucleotidase: PACID_26640.
- CMP <=> CDP. ATP + CMP <=> ADP + CDP (R00512, EC 2.7.4.25). Catalysed by CMP/dCMP kinase: cmk (PACID_17480).
- dCMP => dUMP. dCMP + H2O <=> dUMP + Ammonia (R01663, EC 3.5.4.12). Catalysed by dCMP deaminase: PACID_26580.
- dCMP => Deoxycytidine. dCMP + H2O <=> Deoxycytidine + Orthophosphate (R01664, EC 3.1.3.5). Catalysed by 5'-nucleotidase: PACID_32030; 5'-nucleotidase: PACID_26640.
- dCMP <=> dCDP. ATP + dCMP <=> ADP + dCDP (R01665, EC 2.7.4.25). Catalysed by CMP/dCMP kinase: cmk.
- 2'-Deoxy-5-hydroxymethylcytidine-5'-diphosphate => 2'-Deoxy-5-hydroxymethylcytidine-5'-triphosphate. 2'-Deoxy-5-hydroxymethylcytidine-5'-diphosphate + ATP <=> 2'-Deoxy-5-hydroxymethylcytidine-5'-triphosphate + ADP (R00139, EC 2.7.4.6). Catalysed by nucleoside-diphosphate kinase: PACID_13260.
- Deoxycytidine => Deoxyuridine. Deoxycytidine + H2O <=> Deoxyuridine + Ammonia (R02485, EC 3.5.4.5). Catalysed by cytidine deaminase: PACID_24460.
- dCTP => dUTP. dCTP + H2O <=> dUTP + Ammonia (R02325, EC 3.5.4.13). Catalysed by dCTP deaminase: PACID_16020.
- Cytidine => Uridine. Cytidine + H2O <=> Uridine + Ammonia (R01878, EC 3.5.4.5). Catalysed by cytidine deaminase: PACID_24460.
- CTP => dCTP. CTP + Formate <=> dCTP + CO2 + H2O (R11636, EC 1.1.98.6). Catalysed by ribonucleoside-triphosphate reductase (formate): nrdD.

Modules complete in this genome
- Pyrimidine ribonucleotide biosynthesis, UMP => UDP/UTP,CDP/CTP (M00052)
